Organism: Agromyces hippuratus. Proteins placed by automatic annotation (unreviewed entries).

Sub-pathway: L-threonine from L-aspartate
Step 1 of 5: aspartate kinase (EC 2.7.2.4). Genes: BJY17_001434 (A0A852WSK2)
  L-aspartate + ATP = 4-phospho-L-aspartate + ADP [RHEA:23776]
Step 2 of 5: aspartate-semialdehyde dehydrogenase (EC 1.2.1.11). Genes: asd (BJY17_001433, A0A852WRZ0)
  L-aspartate 4-semialdehyde + phosphate + NADP(+) = 4-phospho-L-aspartate + NADPH + H(+) [RHEA:24284]
Step 3 of 5: homoserine dehydrogenase (EC 1.1.1.3). Genes: BJY17_000103 (A0A852WN16)
  L-homoserine + NAD(+) = L-aspartate 4-semialdehyde + NADH + H(+) [RHEA:15757]
  L-homoserine + NADP(+) = L-aspartate 4-semialdehyde + NADPH + H(+) [RHEA:15761]
Step 4 of 5: homoserine kinase (EC 2.7.1.39). Genes: thrB (BJY17_000105, A0A852WP75)
  L-homoserine + ATP = O-phospho-L-homoserine + ADP + H(+) [RHEA:13985]
Step 5 of 5: threonine synthase (EC 4.2.3.1). Genes: BJY17_000104 (A0A852WNM5)
  O-phospho-L-homoserine + H2O = L-threonine + phosphate [RHEA:10840]

Pathway: L-threonine biosynthesis (amino-acid biosynthesis) in Agromyces hippuratus.
